Propanoate degradation in Mycolicibacterium confluentis

Class: Organic acid metabolism. Proteins placed by automatic annotation (unreviewed entries).

Member: aconitate hydratase (EC 4.2.1.3); 2-methylisocitrate dehydratase (EC 4.2.1.99). Genes: acnA (MCNF_25130, A0A7I7XX71)
  citrate = D-threo-isocitrate [RHEA:10336]
  (2S,3R)-3-hydroxybutane-1,2,3-tricarboxylate = 2-methyl-cis-aconitate + H2O [RHEA:17941]
Member: 2-methylisocitrate dehydratase (EC 4.2.1.99). Genes: leuC (MCNF_29980, A0A7I7XZL3)
  (2S,3R)-3-hydroxybutane-1,2,3-tricarboxylate = 2-methyl-cis-aconitate + H2O [RHEA:17941]
